# Lysine degradation - Caldisericum exile
KEGG pathway cex00310
Organism: Caldisericum exile (Prokaryotes > Bacteria > Caldisericota > Caldisericum)
Projected from a reference pathway through KEGG orthologs, so not all of it need apply to this organism.
Class: Metabolism > Amino acid metabolism

Reactions
  5-Aminopentanoate <=> 5-Oxopentanoate. 5-Aminopentanoate + 2-Oxoglutarate <=> 5-Oxopentanoate + L-Glutamate (R02274, EC 2.6.1.48). Catalysed by 4-aminobutyrate aminotransferase / (S)-3-amino-2-methylpropionate transaminase / 5-aminovalerate transaminase: gabT (CSE_05910).
  Enzyme N6-(dihydrolipoyl)lysine => Enzyme N6-(lipoyl)lysine. Enzyme N6-(dihydrolipoyl)lysine + NAD+ <=> Enzyme N6-(lipoyl)lysine + NADH + H+ (R07618, EC 1.8.1.4). Catalysed by dihydrolipoyl dehydrogenase: lpd (CSE_03960).
